Organism: Lolium perenne
Source: MapMan bin assignment (PLAZA 5.0)

Serine C-palmitoyltransferase complex (3):
V3.Lp_chr3_0G22964, V3.Lp_chr3_0G26054, V3.Lp_chr4_0G23128

Delta-8 desaturase (1):
V3.Lp_chr5_0G11558

Fatty acid 2-hydroxylase (2):
V3.Lp_chr4_0G4418 V3.Lp_chr5_0G3052

Ceramide glucosyltransferase (1):
V3.Lp_chr3_0G22052

Ceramide kinase (1):
V3.Lp_chr6_0G12816

Glycosylinositol phosphorylceramide (GIPC) (7):
V3.Lp_chr1_0G15532, V3.Lp_chr4_0G8066, V3.Lp_chr1_0G6140, V3.Lp_chr2_0G17890, V3.Lp_chr6_0G10360, V3.Lp_chr3_0G20784, V3.Lp_chr1_0G15218

Serine C-palmitoyltransferase regulator (1):
V3.Lp_chr2_0G19398

Sphingobase hydroxylase (3):
V3.Lp_chr4_0G11492, V3.Lp_chr6_0G15856, V3.Lp_chr7_0.1G2326

Delta-4 desaturase (1):
V3.Lp_chr2_0G18262

Ceramide synthase (4):
V3.Lp_chr4_0G20046, V3.Lp_chr6_0G15032, V3.Lp_chr4_0G22132, V3.Lp_chr5_0G12032

Sphingosine transfer protein (1):
V3.Lp_chr4_0G7038

Sphingoid long-chain base kinase (3):
V3.Lp_chr1_0G9882, V3.Lp_chr2_0G18592, V3.Lp_chr7_0.1G6638

Sphingoid long-chain base phosphate phosphatase (1):
V3.Lp_chr4_0G3320

MapMan bin: Lipid metabolism > sphingolipid biosynthesis
Identifier: 5.4
Parent bin: Lipid metabolism
Child terms with annotated genes: Lipid metabolism > sphingolipid biosynthesis > serine C-palmitoyltransferase complex (3); Lipid metabolism > sphingolipid biosynthesis > delta-8 sphingolipid desaturase (SLD) (1); Lipid metabolism > sphingolipid biosynthesis > sphingolipid fatty acid 2-hydroxylase (FAH) (2); Lipid metabolism > sphingolipid biosynthesis > ceramide glucosyltransferase (GCS) (1); Lipid metabolism > sphingolipid biosynthesis > ceramide kinase (1); Lipid metabolism > sphingolipid biosynthesis > glycosylinositol phosphorylceramide (GIPC) biosynthesis (7); Lipid metabolism > sphingolipid biosynthesis > serine C-palmitoyltransferase regulator (ORM) (1); Lipid metabolism > sphingolipid biosynthesis > sphingobase hydroxylase (SBH) (3); Lipid metabolism > sphingolipid biosynthesis > delta-4 sphingolipid desaturase (DSD) (1); Lipid metabolism > sphingolipid biosynthesis > ceramide synthase (LOH) (4); Lipid metabolism > sphingolipid biosynthesis > sphingosine transfer protein (1); Lipid metabolism > sphingolipid biosynthesis > sphingoid long-chain base kinase (3); Lipid metabolism > sphingolipid biosynthesis > sphingoid long-chain base phosphate phosphatase (1)
